C3: predicted functional interactions
Reactome functional interaction network. Organism: Homo sapiens.

C3 has a predicted functional interaction (classifier score) with HP (0.94), SERPING1 (0.90), TF (0.89), VSIG4 (0.88).